Phytohormone action > cytokinin > conjugation and degradation > cytokinin dehydrogenase
Triticum dicoccoides, MapMan bin assignment (PLAZA 5.0)

Identifier: 11.4.3.2
Parent bin: Phytohormone action > cytokinin > conjugation and degradation

Genes assigned to this bin (20):
TRIDC6BG033280, LOC119334480, TRIDC3AG067800, TRIDC6AG027060, LOC119355824, LOC119269181, LOC119277145, TRIDC3BG018010, TRIDC3BG022900, TRIDC1AG024270, TRIDC3AG016860, LOC119341166, TRIDC3AG013460, LOC119330511, LOC119333514, LOC119277171, LOC119339035, LOC119364963, TRIDC3AG016880, LOC119326022
